Spermidine biosynthesis in Acidithiobacillus ferridurans

Class: Amine and polyamine biosynthesis. Proteins placed by automatic annotation (unreviewed entries).

Sub-pathway: spermidine from putrescine
Step 1 of 1: spermidine synthase (EC 2.5.1.16). Genes: speE (AFERRID_12540, A0A2Z6II25)
  S-adenosyl 3-(methylsulfanyl)propylamine + putrescine = S-methyl-5'-thioadenosine + spermidine + H(+) [RHEA:12721]
